Organism: Mycolicibacterium peregrinum. Proteins placed by automatic annotation (unreviewed entries).

Sub-pathway: CoA from (R)-pantothenate
Step 1 of 5: pantothenate kinase (EC 2.7.1.33). Genes: coaA (EJD98_26140, A0A1A1YYN7), coaX (EJD98_16460, A0A4Z0HSI3)
  (R)-pantothenate + ATP = (R)-4'-phosphopantothenate + ADP + H(+) [RHEA:16373]
Step 3 of 5: phosphopantothenoylcysteine decarboxylase (EC 4.1.1.36); phosphopantothenate--cysteine ligase (CTP) (EC 6.3.2.5). Genes: coaBC (EJD98_14045, A0A1X2BDN8)
  N-[(R)-4-phosphopantothenoyl]-L-cysteine + H(+) = (R)-4'-phosphopantetheine + CO2 [RHEA:16793]
  (R)-4'-phosphopantothenate + L-cysteine + CTP = N-[(R)-4-phosphopantothenoyl]-L-cysteine + CMP + diphosphate + H(+) [RHEA:19397]
Step 4 of 5: pantetheine-phosphate adenylyltransferase (EC 2.7.7.3). Genes: coaD (EJD98_08810, A0A1A0W594)
  (R)-4'-phosphopantetheine + ATP + H(+) = 3'-dephospho-CoA + diphosphate [RHEA:19801]
Step 5 of 5: dephospho-CoA kinase (EC 2.7.1.24). Genes: coaE (EJD98_19285, A0A4Z0HPP1)
  3'-dephospho-CoA + ATP = ADP + CoA + H(+) [RHEA:18245]

Pathway: coenzyme A biosynthesis (cofactor biosynthesis) in Mycolicibacterium peregrinum.
